Target: Khnyn
Organism: Mus musculus (translated from human by orthology)
Identifier: Q80U38
Protein name: Protein KHNYN

Regulation collected from pathway and interaction resources:
Hif1a (Hypoxia-inducible factor 1-alpha) regulates transcription of Khnyn [HTRIdb; PMID 19828020]
Binding partners, no direction known: Nedd8 [HINT, IntAct; PMID 30659753, 30857167]